(R)-mevalonate degradation in Pricia antarctica

Class: Metabolic intermediate metabolism. Proteins placed by automatic annotation (unreviewed entries).

Sub-pathway: (S)-3-hydroxy-3-methylglutaryl-CoA from (R)-mevalonate
Step 1 of 1: hydroxymethylglutaryl-CoA reductase (EC 1.1.1.88). Genes: SAMN05421636_10185 (A0A1G6VVN9)
  (R)-mevalonate + 2 NAD(+) + CoA = (3S)-3-hydroxy-3-methylglutaryl-CoA + 2 NADH + 2 H(+) [RHEA:14833]
